Selenocompound metabolism - Passer montanus (Eurasian tree sparrow)
KEGG pathway pmoa00450
Organism: Passer montanus (Eurasian tree sparrow) (Eukaryotes > Animals > Birds > Passeriformes)
The steps and any description are KEGG's general ones. This genome's genes are matched to them by orthology.
Class: Metabolism > Metabolism of other amino acids

Reactions:
L-Selenocysteine => L-Alanine + Hydrogen selenide. L-Selenocysteine + Reduced acceptor <=> Hydrogen selenide + L-Alanine + Acceptor (R03599, EC 4.4.1.16). Catalysed by selenocysteine lyase: SCLY (120496439).
Hydrogen selenide => Selenophosphoric acid. ATP + Hydrogen selenide + H2O <=> AMP + Selenophosphoric acid + Orthophosphate (R03595, EC 2.7.9.3). Catalysed by selenide, water dikinase: 120504129, SEPHS1 (120512498).
O-Phosphoseryl-tRNA(Sec) + Selenophosphoric acid => L-Selenocysteinyl-tRNA(Sec). O-Phosphoseryl-tRNA(Sec) + Selenophosphoric acid + H2O <=> L-Selenocysteinyl-tRNA(Sec) + 2 Orthophosphate (R08224, EC 2.9.1.2). Catalysed by O-phospho-L-seryl-tRNASec:L-selenocysteinyl-tRNA synthase: SEPSECS (120497472).
Selenate => Adenylyl selenate. ATP + Selenate <=> Diphosphate + Adenylyl selenate (R04929, EC 2.7.7.4). Catalysed by 3'-phosphoadenosine 5'-phosphosulfate synthase: PAPSS2 (120499691), PAPSS1 (120502774).
Se-Methyl-L-selenocysteine => Methaneselenol. Se-Methyl-L-selenocysteine + H2O <=> Pyruvate + Ammonia + Methaneselenol (R09366, EC 4.4.1.1, 4.4.1.13). Catalysed by kynurenine---oxoglutarate transaminase / cysteine-S-conjugate beta-lyase / glutamine---phenylpyruvate transaminase: KYAT1 (120507390), KYAT3 (120510825); cystathionine gamma-lyase: 120502927, 120502929.
Se-Methyl-L-selenocysteine => Methylselenopyruvate. Se-Methyl-L-selenocysteine + 4-Methylthio-2-oxobutanoic acid <=> Methylselenopyruvate + L-Methionine (R09373, EC 2.6.1.-). Catalysed by kynurenine---oxoglutarate transaminase / cysteine-S-conjugate beta-lyase / glutamine---phenylpyruvate transaminase: KYAT1, KYAT3.
L-Selenocystathionine => Selenohomocysteine. L-Selenocystathionine + H2O <=> Selenohomocysteine + Ammonia + Pyruvate (R04941, EC 4.4.1.13). Catalysed by kynurenine---oxoglutarate transaminase / cysteine-S-conjugate beta-lyase / glutamine---phenylpyruvate transaminase: KYAT1, KYAT3.
Selenohomocysteine => L-Selenomethionine. Selenohomocysteine + 5-Methyltetrahydropteroyltri-L-glutamate <=> L-Selenomethionine + Tetrahydropteroyltri-L-glutamate (R09365, EC 2.1.1.13). Catalysed by 5-methyltetrahydrofolate--homocysteine methyltransferase: MTR (120501193).
L-Selenomethionine => Methaneselenol. L-Selenomethionine + H2O <=> Methaneselenol + Ammonia + 2-Oxobutanoate (R04770, EC 4.4.1.1). Catalysed by cystathionine gamma-lyase: 120502927, 120502929.
L-Selenomethionine => Selenomethionyl-tRNA(Met). ATP + L-Selenomethionine + tRNA(Met) <=> AMP + Diphosphate + Selenomethionyl-tRNA(Met) (R04773, EC 6.1.1.10). Catalysed by methionyl-tRNA synthetase: 120499530, MARS2 (120512604).
Selenite => Hydrogen selenide. Hydrogen selenide + 3 NADP+ + 3 H2O <=> Selenite + 3 NADPH + 5 H+ (R03596, EC 1.8.1.9). Catalysed by thioredoxin reductase (NADPH): TXNRD1 (120507903), TXNRD2 (120509720), TXNRD3 (120514080).
L-Seryl-tRNA(Sec) => O-Phosphoseryl-tRNA(Sec). L-Seryl-tRNA(Sec) + ATP <=> O-Phosphoseryl-tRNA(Sec) + ADP (R08223, EC 2.7.1.164). Catalysed by O-phosphoseryl-tRNA(Sec) kinase: PSTK (120500005).
Methylselenic acid => Methaneselenol. 2 NADPH + 2 H+ + Methylselenic acid <=> 2 NADP+ + 2 H2O + Methaneselenol (R09372, EC 1.8.1.9). Catalysed by thioredoxin reductase (NADPH): TXNRD1, TXNRD2, TXNRD3.
